Cysteine biosynthesis in Marinilactibacillus 15R

Genome GCF_001895285.1 (Bacilli); 2 of 8 orthologous groups present.

- CysE, Serine acetyltransferase (COG1045; EC 2.3.1.30): BKP56_RS04930 (WP_072694042.1, 180 aa)
  L-serine + acetyl-CoA = O-acetyl-L-serine + CoA
- CysK, Cysteine synthase (COG0031; EC 2.5.1.47): BKP56_RS04920 (WP_072694038.1, 307 aa)
  O-acetyl-L-serine + hydrogen sulfide = L-cysteine + acetate
Not found in this genome: CysN (COG2895), MET3 (COG2046), CysC (COG0529), CysH (COG0175), CysJ (COG0369), CysI (COG0155)
